Gut microbiome atlas model msp_1118: Lysine degradation
Organism: unclassified Lachnospiraceae (metagenomic species pangenome msp_1118)
3 reactions.
The model file names no subsystems; reactions are grouped by the subsystem or pathway that their identifiers have in BiGG, VMH, KEGG or MetaCyc, so a group may be only a fragment of its pathway.

1. L-Lysine carboxy-lyase, EC 4.1.1.18
   L-Lysine + H+ -> CO2 + Cadaverine  (cytosol)

2. 4-Trimethylammoniobutanal:NAD+ 1-oxidoreductase, EC 1.2.1.3, 1.2.1.47
   H2O + NAD + 4-Trimethylammoniobutanal -> NADH + 2 H+ + gamma-butyrobetaine  (cytosol)

3. 5,10-Methylenetetrahydrofolate:glycine hydroxymethyltransferase, EC 2.1.2.1, 4.1.2.-
   Glycine + 4-Trimethylammoniobutanal <-> 3-Hydroxy-N6,N6,N6-trimethyl-L-lysine  (cytosol)